Galactose metabolism in Streptomyces melanosporofaciens

Class: Carbohydrate metabolism. Proteins placed by automatic annotation (unreviewed entries).

Member: galactokinase (EC 2.7.1.6). Genes: galK (SAMN04490356_4326, A0A1H4SW22)
  alpha-D-galactose + ATP = alpha-D-galactose 1-phosphate + ADP + H(+) [RHEA:13553]
Member: UDP-glucose--hexose-1-phosphate uridylyltransferase (EC 2.7.7.12). Genes: SAMN04490356_4324 (A0A1H4SWG3)
  alpha-D-galactose 1-phosphate + UDP-alpha-D-glucose = alpha-D-glucose 1-phosphate + UDP-alpha-D-galactose [RHEA:13989]
Member: UDP-glucose 4-epimerase (EC 5.1.3.2). Genes: SAMN04490356_4325 (A0A1H4SWE1), SAMN04490356_5887 (A0A1H4W2L8)
  UDP-alpha-D-glucose = UDP-alpha-D-galactose [RHEA:22168]
